Organism: Oryza brachyantha
Source: MapMan bin assignment (PLAZA 5.0)

Component ELP1 (1):
- LOC102703048 (elongator complex protein 1)

Component ELP2 (1):
LOC102709674

Component ELP3 (1):
LOC102713076

Component ELP4 (1):
- OB06G30020

Component ELP5 (2):
- LOC102713736 (elongator complex protein 5-like)
- OB03G17640

Component ELP6 (1):
OB03G23050

Associated regulatory component DRL1 (1):
LOC102703273

MapMan bin: RNA biosynthesis > RNA polymerase II-dependent transcription > transcription elongation > ELONGATOR transcription elongation complex
Identifier: 15.3.5.2
Parent bin: RNA biosynthesis > RNA polymerase II-dependent transcription > transcription elongation
Child terms with annotated genes: RNA biosynthesis > RNA polymerase II-dependent transcription > transcription elongation > ELONGATOR transcription elongation complex > component ELP1 (1); RNA biosynthesis > RNA polymerase II-dependent transcription > transcription elongation > ELONGATOR transcription elongation complex > component ELP2 (1); RNA biosynthesis > RNA polymerase II-dependent transcription > transcription elongation > ELONGATOR transcription elongation complex > component ELP3 (1); RNA biosynthesis > RNA polymerase II-dependent transcription > transcription elongation > ELONGATOR transcription elongation complex > component ELP4 (1); RNA biosynthesis > RNA polymerase II-dependent transcription > transcription elongation > ELONGATOR transcription elongation complex > component ELP5 (2); RNA biosynthesis > RNA polymerase II-dependent transcription > transcription elongation > ELONGATOR transcription elongation complex > component ELP6 (1); RNA biosynthesis > RNA polymerase II-dependent transcription > transcription elongation > ELONGATOR transcription elongation complex > associated regulatory component DRL1 (1)
